Organism: Medicago truncatula
Source: PlantRegMap
Method: promoter motif matches that lie in conserved elements or pass the FunTFBS conservation filter

Targets with a functional binding site (FunTFBS) (5):
Medtr5g092210, Medtr1g035480, Medtr4g060700, Medtr3g111270, Medtr7g070290

Targets with a motif in a conserved element (39):
Medtr1g060990, Medtr1g073210, Medtr1g073580, Medtr1g115230, Medtr2g012480, Medtr2g022770, Medtr2g025540, Medtr2g065740, Medtr2g102080, Medtr3g064050, Medtr3g072630, Medtr3g099753, Medtr3g117640, Medtr3g117650, Medtr4g024370, Medtr4g029480, Medtr4g032300, Medtr4g034790, Medtr4g036795, Medtr4g070800, Medtr4g085590, Medtr4g090890, Medtr4g102810, Medtr4g116860, Medtr4g124440,
Medtr4g126930, Medtr5g028850, Medtr5g076175, Medtr6g004970, Medtr7g010580, Medtr7g058900, Medtr7g076730, Medtr7g081015, Medtr7g113130, Medtr7g118010, Medtr8g059170, Medtr8g070970, Medtr8g099240, Medtr8g099780

Regulon: Medtr2g020620 targets
